Fatty acid beta-oxidation in Amycolatopsis australiensis

Class: Lipid metabolism. Proteins placed by automatic annotation (unreviewed entries).

Member: enoyl-CoA hydratase (EC 4.2.1.17). Genes: SAMN04489730_6258 (A0A1K1SNZ8)
  a (3S)-3-hydroxyacyl-CoA = a (2E)-enoyl-CoA + H2O [RHEA:16105]
  a 4-saturated-(3S)-3-hydroxyacyl-CoA = a (3E)-enoyl-CoA + H2O [RHEA:20724]
Member: 3-hydroxyacyl-CoA dehydrogenase (EC 1.1.1.35). Genes: SAMN04489730_2651 (A0A1K1R469), SAMN04489730_7199 (A0A1K1SYA0)
  a (3S)-3-hydroxyacyl-CoA + NAD(+) = a 3-oxoacyl-CoA + NADH + H(+) [RHEA:22432]
Other members. Genes: SAMN04489730_5241 (A0A1K1SBM9)
